# Peroxisome - Bisgaardia hudsonensis
KEGG pathway bhud04146
Organism: Bisgaardia hudsonensis (Prokaryotes > Bacteria > other Gammaproteobacteria > Bisgaardia)
The steps and any description are KEGG's general ones. This genome's genes are matched to them by orthology.
Class: Cellular Processes > Transport and catabolism

Peroxisomes are essential organelles that play a key role in redox signalling and lipid homeostasis. They contribute to many crucial metabolic processes such as fatty acid oxidation, biosynthesis of ether lipids and free radical detoxification. The biogenesis of peroxisomes starts with the early peroxins PEX3, PEX16 and PEX19 and proceeds via several steps. The import of membrane proteins into peroxisomes needs PEX19 for recognition, targeting and insertion via docking at PEX3. Matrix proteins in the cytosol are recognized by peroxisomal targeting signals (PTS) and transported to the docking complex at the peroxisomal membrane. Peroxisomes' deficiencies lead to severe and often fatal inherited peroxisomal disorders (PD). PDs are usually classified in two groups. The first group is disorders of peroxisome biogenesis which include Zellweger syndrome, and the second group is single peroxisomal enzyme deficiencies.

## Genes
A6A11_05850: long-chain-fatty-acid--CoA ligase [K01897; EC 6.2.1.3]
A6A11_08065: long-chain fatty acid--CoA ligase [K01897; EC 6.2.1.3]
A6A11_09450: NADH pyrophosphatase [K03426; EC 3.6.1.22]
A6A11_01185: NADP-dependent isocitrate dehydrogenase [K00031; EC 1.1.1.42]
A6A11_08610: catalase [K03781; EC 1.11.1.6]
A6A11_05655: superoxide dismutase [K04565; EC 1.15.1.1]
A6A11_02185: superoxide dismutase [K04564; EC 1.15.1.1]
